RNA biosynthesis > RNA polymerase II-dependent transcription > transcription initiation > TFIIh basal transcription factor complex > CAK kinase module > regulatory component CYCH
Zea mays, MapMan bin assignment (MapMan store resource 537)

Identifier: 15.3.3.5.2.3
Parent bin: RNA biosynthesis > RNA polymerase II-dependent transcription > transcription initiation > TFIIh basal transcription factor complex > CAK kinase module

Genes assigned to this bin (1):
- LOC100283483 (uncharacterized LOC100283483)
